Menaquinone biosynthesis in Rufibacter tibetensis 1351

Genome GCF_001310085.1 (Bacteroidota); 7 of 12 orthologous groups present.

- MenF, Isochorismate synthase (COG1169; EC 5.4.4.2): DC20_RS16465 (WP_083470356.1, 405 aa)
- MenD, 2-succinyl-5-enolpyruvyl-6-hydroxy-3-cyclohexene-1-carboxylate synthase (COG1165; EC 2.2.1.9): DC20_RS16470 (WP_062544831.1, 570 aa)
- MenH, 2-succinyl-6-hydroxy-2,4-cyclohexadiene-1-carboxylate synthase (COG0596; EC 4.2.99.20): DC20_RS00705 (WP_062542071.1, 277 aa), DC20_RS04820 (WP_245652302.1, 260 aa), DC20_RS06675 (WP_071885392.1, 353 aa), DC20_RS07040 (WP_062543180.1, 256 aa), DC20_RS07070 (WP_062543186.1, 255 aa), DC20_RS09255 (WP_245652329.1, 238 aa), DC20_RS11110 (WP_062543891.1, 271 aa), DC20_RS11880 (WP_062544024.1, 320 aa), DC20_RS14885 (WP_062544562.1, 283 aa), DC20_RS15480 (WP_062545994.1, 295 aa), DC20_RS17200 (WP_062544961.1, 262 aa), DC20_RS17310 (WP_062544982.1, 331 aa), DC20_RS17585 (WP_062545026.1, 279 aa), DC20_RS18580 (WP_245652247.1, 309 aa), DC20_RS20740 (WP_062545604.1, 308 aa), DC20_RS21090 (WP_062545665.1, 217 aa)
- MenE/FadK, O-succinylbenzoic acid-CoA ligase (COG0318; EC 6.2.1.26): DC20_RS16490 (WP_062544834.1, 364 aa)
- MenB, 1,4-dihydroxy-2-naphthoyl-CoA synthase (COG0447; EC 4.1.3.36): DC20_RS16485 (WP_062546007.1, 274 aa)
- FadM, 1,4-dihydroxy-2-naphthoyl-CoA hydrolase (COG0824; EC 3.1.2.28): DC20_RS02210 (WP_062542331.1, 172 aa), DC20_RS02380 (WP_062542360.1, 137 aa), DC20_RS10600 (WP_062543804.1, 142 aa), DC20_RS16545 (WP_062544843.1, 133 aa), DC20_RS20730 (WP_062545602.1, 143 aa)
- MenA, 1,4-dihydroxy-2-naphthoate polyprenyltransferase (COG1575; EC 2.5.1.74): DC20_RS01630 (WP_245652286.1, 312 aa)
Not found in this genome: MenC (COG1441), MqnA (COG1427), Add (COG1816), MtnN (COG0775), MqnD (COG2107)
